EMBL GEMs Acetobacter senegalensis 108B: Alternate Carbon Metabolism
Organism: Acetobacter senegalensis 108B
90 reactions and 61 genes.
The model file names no subsystems; reactions are grouped by the subsystem or pathway that their identifiers have in BiGG, VMH, KEGG or MetaCyc, so a group may be only a fragment of its pathway.

1. S-Propane-1,2-diol facilitated transport (12PPDt)
   (S)-Propane-1,2-diol [extracellular space] <-> (S)-Propane-1,2-diol [cytosol]
   Genes: WP_086896869.1

2. Lacaldehyde reductase (S-propane-1,2-diol forming) (LCARS), EC 1.1.1.77
   H+ + L-Lactaldehyde + Nicotinamide adenine dinucleotide - reduced <-> (S)-Propane-1,2-diol + Nicotinamide adenine dinucleotide  (cytosol)

3. 2-dehydro-D-gluconate reductase (NADH) (2DGLCNRx)
   H+ + Nicotinamide adenine dinucleotide - reduced + 2-Dehydro-D-gluconate -> D-Gluconate + Nicotinamide adenine dinucleotide  (cytosol)
   Genes: ASN_RS00865

4. 5-dehydro-D-gluconate reductase (5DGLCNR), EC 1.1.1.69
   5-Dehydro-D-gluconate + H+ + Nicotinamide adenine dinucleotide phosphate - reduced <-> D-Gluconate + Nicotinamide adenine dinucleotide phosphate  (cytosol)
   Genes: ASN_RS15490

5. 2-dehydro-D-gluconate reductase (NADPH) (2DGLCNRy), EC 1.1.1.215
   H+ + Nicotinamide adenine dinucleotide phosphate - reduced + 2-Dehydro-D-gluconate -> D-Gluconate + Nicotinamide adenine dinucleotide phosphate  (cytosol)
   Genes: ASN_RS00865

6. 2hh24dd hydratase (2HH24DDH1)
   H2O + 2-Hydroxyhepta-2-4-dienedioate -> 2,4-Dihydroxyhept-2-enedioate  (cytosol)
   Genes: hpaH

7. 2,4-dihydroxyhept-2-ene-1,7-dioic acid aldolase (DHEDAA), EC 4.1.2.52
   2,4-Dihydroxyhept-2-enedioate -> Pyruvate + Succinic semialdehyde  (cytosol)
   Genes: hpaI

8. Methylisocitrate lyase (MCITL2), EC 4.1.3.30
   Methylisocitrate <-> Pyruvate + Succinate  (cytosol)
   Genes: prpB

9. Propanoyl-CoA: succinate CoA-transferase (PPCSCT), EC 2.8.3.1
   Propanoyl-CoA + Succinate -> Propionate (n-C3:0) + Succinyl-CoA  (cytosol)
   Genes: ASN_RS17745

10. Acetate-CoA ligase (ADP-forming) (ACCOAL), EC 6.2.1.13
   ATP + Coenzyme A + Propionate (n-C3:0) -> ADP + Phosphate + Propanoyl-CoA  (cytosol)
   Genes: acs or acs

11. 2-methylcitrate synthase (MCITS), EC 2.3.3.5
   H2O + Oxaloacetate + Propanoyl-CoA -> 2-Methylcitrate + Coenzyme A + H+  (cytosol)
   Genes: prpC

12. 2-methylcitrate dehydratase (MCITD), EC 4.2.1.79
   2-Methylcitrate -> Cis-2-Methylaconitate + H2O  (cytosol)
   Genes: ASN_RS07270

13. 2-methylisocitrate dehydratase (MICITDr), EC 4.2.1.99
   Cis-2-Methylaconitate + H2O <-> Methylisocitrate  (cytosol)
   Genes: acnA or ASN_RS15100

14. Phosphate acetyltransferase (PTA2), EC 2.3.1.8
   Phosphate + Propanoyl-CoA -> Coenzyme A + Propanoyl phosphate  (cytosol)

15. Propionate kinase (PPAKr), EC 2.7.2.15
   ADP + Propanoyl phosphate <-> ATP + Propionate (n-C3:0)  (cytosol)
   Genes: otsB or ASN_RS09985

16. Arabinose-5-phosphate isomerase (A5PISO), EC 5.3.1.13
   D-Ribulose 5-phosphate <-> D-Arabinose 5-phosphate  (cytosol)
   Genes: ASN_RS13300

17. Adenosine hydrolase (ADNUC), EC 3.2.2.8
   Adenosine + H2O -> Adenine + D-Ribose  (cytosol)
   Genes: WP_058989146.1

18. Ribokinase (RBK), EC 2.7.1.15
   ATP + D-Ribose -> ADP + H+ + Alpha-D-Ribose 5-phosphate  (cytosol)
   Genes: ASN_RS05630 or rbsK

19. N-acetylglucosamine-6-phosphate deacetylase (AGDC), EC 3.5.1.25
   N-Acetyl-D-glucosamine 6-phosphate + H2O -> Acetate + D-Glucosamine 6-phosphate  (cytosol)
   Genes: nagA

20. Glucosamine-6-phosphate deaminase (G6PDA), EC 3.5.99.6
   D-Glucosamine 6-phosphate + H2O -> D-Fructose 6-phosphate + Ammonium  (cytosol)
   Genes: nagB

21. Alcohol dehydrogenase (glycerol) (ALCD19), EC 1.1.1.72
   D-Glyceraldehyde + H+ + Nicotinamide adenine dinucleotide - reduced <-> Glycerol + Nicotinamide adenine dinucleotide  (cytosol)
   Genes: ASN_RS10515 or ASN_RS05545 or ASN_RS06315

22. Glycerol kinase (GLYK), EC 2.7.1.30
   ATP + Glycerol -> ADP + Glycerol 3-phosphate + H+  (cytosol)
   Genes: glpK

23. Glycerol-3-phosphate dehydrogenase (NADP) (G3PD2), EC 1.1.1.94
   Glycerol 3-phosphate + Nicotinamide adenine dinucleotide phosphate <-> Dihydroxyacetone phosphate + H+ + Nicotinamide adenine dinucleotide phosphate - reduced  (cytosol)
   Genes: ASN_RS03485

24. Aldehyde dehydrogenase (phenylacetaldehyde, NAD) (ALDD19xr), EC 1.2.1.5
   H2O + Nicotinamide adenine dinucleotide + Phenylacetaldehyde <-> 2 H+ + Nicotinamide adenine dinucleotide - reduced + Phenylacetic acid  (cytosol)
   Genes: ASN_RS05765

25. Phenylacetate-CoA ligase (PACCOAL), EC 6.2.1.30
   ATP + Coenzyme A + Phenylacetic acid -> AMP + Phenylacetyl-CoA + Diphosphate  (cytosol)
   Genes: paaK

26. Ring 1,2-phenylacetyl-CoA epoxidase (NADPH) (PACCOAE)
   H+ + Nicotinamide adenine dinucleotide phosphate - reduced + O2 + Phenylacetyl-CoA -> H2O + Nicotinamide adenine dinucleotide phosphate + Ring 1,2-epoxyphenylacetyl-CoA  (cytosol)

27. Ring 1,2-epoxyphenylacetyl-CoA isomerase (oxepin-CoA forming) (REPHACCOAI)
   Ring 1,2-epoxyphenylacetyl-CoA <-> 2-oxepin-2(3H)-ylideneacetyl-CoA  (cytosol)
   Genes: paaG

28. Oxepin-CoA hydrolase/ 3-oxo-5,6-dehydrosuberyl-CoA semialdehyde dehydrogenase (NADP+) (OXCOAHDH)
   2-oxepin-2(3H)-ylideneacetyl-CoA + 2 H2O + Nicotinamide adenine dinucleotide phosphate -> 3-oxo-5,6-dehydrosuberyl-CoA + 2 H+ + Nicotinamide adenine dinucleotide phosphate - reduced  (cytosol)
   Genes: paaZ

29. 3-oxo-5,6-dehydrosuberyl-CoA thiolase (OXDHCOAT), EC 2.3.1.223
   3-oxo-5,6-dehydrosuberyl-CoA + Coenzyme A -> 2,3-dehydroadipyl-CoA + Acetyl-CoA  (cytosol)
   Genes: pcaF and paaG

30. 2,3-dehydroadipyl-CoA hydratase (DHACOAH), EC 4.2.1.17
   2,3-dehydroadipyl-CoA + H2O <-> (3S)-3-Hydroxyadipyl-CoA  (cytosol)
   Genes: WP_082666598.1

31. 3-hydroxyadipyl-CoA dehydrogenase (NAD+) (HADPCOADH3), EC 1.1.1.35
   (3S)-3-Hydroxyadipyl-CoA + Nicotinamide adenine dinucleotide <-> H+ + Nicotinamide adenine dinucleotide - reduced + 3-Oxoadipyl-CoA  (cytosol)

32. Acetyl-CoA:hexanoate-CoA transferase (HXCT), EC 2.8.3.8
   Acetyl-CoA + Hexanoate (n-C6:0) -> Acetate + Hexanoyl-CoA (n-C6:0CoA)  (cytosol)

33. Aldehyde dehydrogenase (butanal, NAD) (ALDD4)
   Butanal + H2O + Nicotinamide adenine dinucleotide -> Butyrate (n-C4:0) + 2 H+ + Nicotinamide adenine dinucleotide - reduced  (cytosol)

34. Allantoate amidohydrolase (ALLTAMH), EC 3.5.3.9
   Allantoate + 2 H+ + 2 H2O -> CO2 + 2 Ammonium + (-)-Ureidoglycolate  (cytosol)
   Genes: ASN_RS16550

35. L-fucose isomerase (ARABDI), EC 5.3.1.3
   D Arabinose <-> D-Ribulose  (cytosol)
   Genes: mutS

36. L-arabinose isomerase (ARAI), EC 5.3.1.4
   L-Arabinose <-> L-Ribulose  (cytosol)

37. L-ribulokinase (L-ribulose) (RBK_L1), EC 2.7.1.16
   ATP + L-Ribulose -> ADP + H+ + L-Ribulose 5-phosphate  (cytosol)

38. L-ribulose-phosphate 4-epimerase (RBP4E), EC 5.1.3.4
   L-Ribulose 5-phosphate <-> D-Xylulose 5-phosphate  (cytosol)
   Genes: ASN_RS11635 or ASN_RS05720

39. Arginine deiminase (ARGDr), EC 3.5.3.6
   L-Arginine + H2O -> L-Citrulline + Ammonium  (cytosol)
   Genes: ASN_RS11665

40. Cytidine hydrolase (CYTDH), EC 3.2.2.8
   Cytidine + H2O -> Cytosine + D-Ribose  (cytosol)
   Genes: WP_058989146.1 or ASN_RS05615

41. D(-)-tartrate dehydratase (DTARTD), EC 4.2.1.81
   D-tartrate -> H2O + Oxaloacetate  (cytosol)
   Genes: ASN_RS05080

42. Aldose-1-epimerase (GALM2pp), EC 5.1.3.3
   Beta D-Galactose -> D-Galactose  (periplasm)
   Genes: ASN_RS16045

43. A-galactosidase (melibiose) (GALS3), EC 3.2.1.22
   H2O + Melibiose -> D-Galactose + D-Glucose  (cytosol)
   Genes: WP_058988807.1

44. Galactokinase (GALKr), EC 2.7.1.6
   ATP + D-Galactose <-> ADP + Alpha-D-Galactose 1-phosphate + H+  (cytosol)

45. UDPglucose--hexose-1-phosphate uridylyltransferase (UGLT), EC 2.7.7.12
   Alpha-D-Galactose 1-phosphate + UDPglucose <-> D-Glucose 1-phosphate + UDPgalactose  (cytosol)

46. Phosphoglucomutase (PGMT), EC 5.4.2.5
   D-Glucose 1-phosphate <-> D-Glucose 6-phosphate  (cytosol)
   Genes: gpmI

47. Alpha,alpha-trehalose-phosphate synthase (UDP-forming) (TRE6PS), EC 2.4.1.15
   D-Glucose 6-phosphate + UDPglucose -> H+ + Alpha,alpha'-Trehalose 6-phosphate + UDP  (cytosol)
   Genes: ASN_RS10215

48. Trehalose-phosphatase (TRE6PP), EC 3.1.3.12
   H2O + Alpha,alpha'-Trehalose 6-phosphate -> Phosphate + Trehalose  (cytosol)
   Genes: otsB or ASN_RS10215

49. Maltose trehalose isomerase (MTI), EC 5.4.99.16
   Trehalose <-> Maltose  (cytosol)

50. Amylomaltase (maltotriose) (AMALT1), EC 2.4.1.25
   Maltose + Maltotriose -> D-Glucose + Maltotetraose  (cytosol)
   Genes: WP_058988885.1

51. Xylose isomerase (XYLI2), EC 5.3.1.5
   D-Glucose <-> D-Fructose  (cytosol)

52. Hexokinase (D-fructose:ATP) (HEX7), EC 2.7.1.4
   ATP + D-Fructose -> ADP + D-Fructose 6-phosphate + H+  (cytosol)
   Genes: ASN_RS15660

53. Amylomaltase (maltotetraose) (AMALT2), EC 2.4.1.25
   Maltose + Maltotetraose -> D-Glucose + Maltopentaose  (cytosol)
   Genes: WP_058988885.1

54. Amylomaltase (maltopentaose) (AMALT3), EC 2.4.1.25
   Maltose + Maltopentaose -> D-Glucose + Maltohexaose  (cytosol)
   Genes: WP_058988885.1

55. Amylomaltase (maltohexaose) (AMALT4), EC 2.4.1.25
   Maltose + Maltohexaose -> D-Glucose + Maltoheptaose  (cytosol)
   Genes: WP_058988885.1

56. Maltodextrin glucosidase (maltoheptaose) (MLTG5), EC 3.2.1.20
   H2O + Maltoheptaose -> D-Glucose + Maltohexaose  (cytosol)
   Genes: WP_058988807.1

57. Maltodextrin glucosidase (maltohexaose) (MLTG4), EC 3.2.1.20
   H2O + Maltohexaose -> D-Glucose + Maltopentaose  (cytosol)
   Genes: WP_058988807.1

58. Maltodextrin glucosidase (maltopentaose) (MLTG3), EC 3.2.1.74
   H2O + Maltopentaose -> D-Glucose + Maltotetraose  (cytosol)
   Genes: WP_058988807.1

59. Maltodextrin glucosidase (maltotetraose) (MLTG2)
   H2O + Maltotetraose -> D-Glucose + Maltotriose  (cytosol)
   Genes: WP_058988807.1

60. Maltodextrin glucosidase (maltotriose) (MLTG1), EC 3.2.1.20
   H2O + Maltotriose -> D-Glucose + Maltose  (cytosol)
   Genes: WP_058988807.1

61. Maltooligosyltrehalose synthase (maltotetraose) (MOTS1)
   Maltotetraose -> Maltosyltrehalose  (cytosol)

62. Maltooligosyltrehalose trehalohydrolase (maltosyltrehalose) (MOTH1)
   H2O + Maltosyltrehalose -> Maltose + Trehalose  (cytosol)
   Genes: treZ

63. Alpha,alpha-trehalase (TREH), EC 3.2.1.28
   H2O + Trehalose -> 2 D-Glucose  (cytosol)
   Genes: WP_082666798.1

64. Maltooligosyltrehalose synthase (maltopentaose) (MOTS2)
   Maltopentaose -> Maltotriosyltrehalose  (cytosol)

65. Maltooligosyltrehalose trehalohydrolase (maltotriosyltrehalose) (MOTH2)
   H2O + Maltotriosyltrehalose -> Maltotriose + Trehalose  (cytosol)
   Genes: treZ

66. Maltooligosyltrehalose synthase (maltohexaose) (MOTS3)
   Maltohexaose -> Maltotetraosyltrehalose  (cytosol)

67. Maltooligosyltrehalose trehalohydrolase (maltotetraosyltrehalose) (MOTH3)
   H2O + Maltotetraosyltrehalose -> Maltotetraose + Trehalose  (cytosol)
   Genes: treZ

68. Maltooligosyltrehalose synthase (maltoheptaose) (MOTS4)
   Maltoheptaose -> Maltopentaosyltrehalose  (cytosol)

69. Maltooligosyltrehalose trehalohydrolase (maltopentaosyltrehalose) (MOTH4)
   H2O + Maltopentaosyltrehalose -> Maltopentaose + Trehalose  (cytosol)
   Genes: treZ

70. UDPglucose 4-epimerase (UDPG4E), EC 5.1.3.2
   UDPglucose <-> UDPgalactose  (cytosol)
   Genes: galE

71. Glucarate dehydratase (GLCRD), EC 4.2.1.40
   D-Glucarate -> 5-Dehydro-4-deoxy-D-glucarate + H2O  (cytosol)

72. 5-dehydro-4-deoxyglucarate aldolase (GLCRAL), EC 4.1.2.20
   5-Dehydro-4-deoxy-D-glucarate -> 2-Hydroxy-3-oxopropanoate + Pyruvate  (cytosol)
   Genes: ASN_RS16060

73. Hydroxypyruvate isomerase (HPYRI), EC 5.3.1.22
   Hydroxypyruvate <-> 2-Hydroxy-3-oxopropanoate  (cytosol)

74. L-gulonate reductase (GULNLR), EC 1.1.1.380
   2 Nicotinamide adenine dinucleotide + L-gulonate -> D-Fructuronate + 2 Nicotinamide adenine dinucleotide - reduced  (cytosol)

75. Mannonate oxidoreductase (MANAO), EC 1.1.1.57
   D-Mannonate + Nicotinamide adenine dinucleotide <-> D-Fructuronate + H+ + Nicotinamide adenine dinucleotide - reduced  (cytosol)
   Genes: ASN_RS00205 or ASN_RS06925

76. Hydroxypyruvate reductase (NADH) (HPYRRx), EC 1.1.1.81
   H+ + Hydroxypyruvate + Nicotinamide adenine dinucleotide - reduced -> (R)-Glycerate + Nicotinamide adenine dinucleotide  (cytosol)
   Genes: ASN_RS00865 or ASN_RS11670 or ASN_RS12665 or ASN_RS16065

77. Hydroxypyruvate reductase (NADPH) (HPYRRy), EC 1.1.1.81
   H+ + Hydroxypyruvate + Nicotinamide adenine dinucleotide phosphate - reduced -> (R)-Glycerate + Nicotinamide adenine dinucleotide phosphate  (cytosol)
   Genes: ASN_RS00865 or ASN_RS11670 or ASN_RS12665

78. Ketoinositol reductase (INOSR)
   Myo-Inositol + Nicotinamide adenine dinucleotide phosphate <-> H+ + Nicotinamide adenine dinucleotide phosphate - reduced + 2-Inosose  (cytosol)
   Genes: ASN_RS16070

79. Lactaldehyde dehydrogenase (LCADi), EC 1.2.1.22
   H2O + L-Lactaldehyde + Nicotinamide adenine dinucleotide -> 2 H+ + L-Lactate + Nicotinamide adenine dinucleotide - reduced  (cytosol)
   Genes: ASN_RS10515 or aldA

80. D-mannonate hydrolyase (MNNH), EC 4.2.1.8
   D-Mannonate -> 2-Dehydro-3-deoxy-D-gluconate + H2O  (cytosol)

81. 2-oxopent-4-enoate hydratase (OP4ENH), EC 4.2.1.80
   H2O + 2-Oxopent-4-enoate -> 4-Hydroxy-2-oxopentanoate  (cytosol)
   Genes: hpaH

82. Phosphoglycolate phosphatase (PGLYCP), EC 3.1.3.18
   2-Phosphoglycolate + H2O -> Glycolate + Phosphate  (cytosol)
   Genes: WP_082666610.1 or ASN_RS14310

83. Phosphomannomutase (PMANM), EC 5.4.2.8
   D-Mannose 1-phosphate <-> D-Mannose 6-phosphate  (cytosol)
   Genes: ASN_RS11590 or pgmG

84. Mannose 6-phosphate phosphatase (MN6PP)
   H2O + D-Mannose 6-phosphate -> D-Mannose + Phosphate  (cytosol)
   Genes: WP_006557142.1

85. Hexokinase (D-mannose:ATP) (HEX4), EC 2.7.1.7
   ATP + D-Mannose -> ADP + H+ + D-Mannose 6-phosphate  (cytosol)

86. Taurine dioxygenase (TAUDO), EC 1.14.11.17
   2-Oxoglutarate + O2 + Taurine -> Aminoacetaldehyde + CO2 + H+ + Sulfite + Succinate  (cytosol)
   Genes: WP_082666592.1

87. Alpha,alpha-trehalase (periplasm) (TREHpp), EC 3.2.1.28
   H2O + Trehalose -> 2 D-Glucose  (periplasm)
   Genes: WP_082666798.1

88. Uridine hydrolase (URIH), EC 3.2.2.3
   H2O + Uridine -> D-Ribose + Uracil  (cytosol)
   Genes: WP_058989146.1 or ASN_RS05615

89. Xylose isomerase (XYLI1), EC 5.3.1.5
   D-Xylose <-> D-Xylulose  (cytosol)

90. Xylulokinase (XYLK), EC 2.7.1.17
   ATP + D-Xylulose -> ADP + H+ + D-Xylulose 5-phosphate  (cytosol)

Genes: WP_086896869.1, ASN_RS00865, hpaH, ASN_RS15490, ASN_RS13300, acs, WP_058989146.1, nagA, ASN_RS10515, ASN_RS05545, ASN_RS06315, ASN_RS05765, ASN_RS16550, WP_058988885.1, mutS, ASN_RS11665, ASN_RS05615, WP_082666598.1, hpaI, ASN_RS05080, ASN_RS03485, nagB, ASN_RS16045, WP_058988807.1, ASN_RS16060, glpK, ASN_RS15660, ASN_RS11670, ASN_RS12665, ASN_RS16065, ASN_RS16070, aldA, ASN_RS00205, ASN_RS06925, ASN_RS07270, prpB, prpC, acnA, ASN_RS15100, WP_006557142.1, treZ, paaZ, pcaF, paaG, paaK, WP_082666610.1, ASN_RS14310, gpmI, ASN_RS11590, pgmG, otsB, ASN_RS09985, ASN_RS17745, ASN_RS05630, rbsK, ASN_RS11635, ASN_RS05720, WP_082666592.1, ASN_RS10215, WP_082666798.1, galE